Pathway: Bacterial chemotaxis - Niallia sp. Man26
KEGG pathway nil02030
Organism: Niallia sp. Man26 (Prokaryotes > Bacteria > Bacilli > Niallia)
Projected from a reference pathway through KEGG orthologs, so not all of it need apply to this organism.
Only part of this genome's gene assignments is listed here.
Class: Cellular Processes > Cell motility

[Interactions and regulation (reference wiring, genes placed by orthology)]
  L8T27_006065 [cheBR] activates and inhibits L8T27_023335 [mcp] by methylation.
  L8T27_006065 [cheBR] activates and inhibits L8T27_023335 [mcp] by demethylation.
  The complex of fliY + fliM + fliG acts indirectly on the complex of motA + motB.
  D-Ribose activates rbsB.

[Genes]
  fliG (L8T27_007105): flagellar motor switch protein FliG [K02410]
  fliM (L8T27_007160): flagellar motor switch protein FliM [K02416]
  fliY (L8T27_007165): flagellar motor switch protein FliN [K02417]
  motA (L8T27_002620): chemotaxis protein MotA [K02556]
  motB (L8T27_002625): chemotaxis protein MotB [K02557]
  L8T27_023335: methyl-accepting chemotaxis protein [K03406]
  L8T27_012220: chemotaxis protein CheX [K03409]
  rbsB (L8T27_022065): ribose transport system substrate-binding protein [K10439]
  L8T27_006065: PAS domain-containing protein [K13924; EC 2.1.1.80, 3.1.1.61]
